EMBL GEMs Niabella drilacis DSM 25811: Valine, leucine, and isoleucine metabolism
Organism: Niabella drilacis DSM 25811
17 reactions and 17 genes.
The model file names no subsystems; reactions are grouped by the subsystem or pathway that their identifiers have in BiGG, VMH, KEGG or MetaCyc, so a group may be only a fragment of its pathway.

1. 3-hydroxyisobutyryl-CoA hydrolase (3HBCOAHL), EC 3.1.2.4
   H2O + (S)-3-Hydroxyisobutyryl-CoA => CoA + H+ + 3-Hydroxy-2-methylpropanoate  (cytosol)

2. Acetolactate synthase (ACLS), EC 2.2.1.6
   H+ + 2 Pyruvate => (S)-2-Acetolactate + CO2  (cytosol)
   Genes: WP_090390650.1 and WP_090390655.1

3. Ketol-acid reductoisomerase (2,3-dihydroxy-3-methylbutanoate) (KARA1), EC 1.1.1.86
   (R)-2,3-Dihydroxy-3-methylbutanoate + NADP+ <=> (S)-2-Acetolactate + H+ + NADPH  (cytosol)
   Genes: WP_090390647.1

4. Acyl CoA dehydrogenase  isobutyryl CoA (ACOADH2), EC 1.3.99.2
   O2 + 2 Isobutyryl-CoA => 2 H2O + 2 2-Methylprop-2-enoyl-CoA  (cytosol)
   Genes: WP_090392285.1 or WP_090392730.1

5. Dihydroxy-acid dehydratase (2,3-dihydroxy-3-methylbutanoate) (DHAD1), EC 4.2.1.9
   (R)-2,3-Dihydroxy-3-methylbutanoate => 3-Methyl-2-oxobutanoate + H2O  (cytosol)
   Genes: WP_090390657.1 or WP_090391366.1

6. 2-isopropylmalate synthase (IPPS), EC 2.3.3.13
   3-Methyl-2-oxobutanoate + Acetyl-CoA + H2O => 3-Carboxy-3-hydroxy-4-methylpentanoate + CoA + H+  (cytosol)
   Genes: WP_090388604.1 or WP_090390660.1

7. 2-isopropylmalate hydratase (IPPMIb), EC 4.2.1.33
   2-Isopropylmaleate + H2O <=> 3-Carboxy-3-hydroxy-4-methylpentanoate  (cytosol)
   Genes: WP_090388265.1 or (WP_090388263.1 and WP_090388265.1)

8. Valine transaminase (VALTA), EC 2.6.1.6
   2-Oxoglutarate + L-Valine <=> 3-Methyl-2-oxobutanoate + L-Glutamate  (cytosol)
   Genes: WP_090388069.1 or WP_090389301.1

9. Isoleucine transaminase (ILETA), EC 2.6.1.42
   2-Oxoglutarate + L-Isoleucine <=> (S)-3-Methyl-2-oxopentanoate + L-Glutamate  (cytosol)
   Genes: WP_090388069.1 or WP_090389301.1

10. Leucine transaminase (LEUTA), EC 2.6.1.67
   2-Oxoglutarate + L-Leucine <=> 4-Methyl-2-oxopentanoate + L-Glutamate  (cytosol)
   Genes: WP_090388069.1 or WP_090389301.1

11. 3-isopropylmalate dehydrogenase (IPMD), EC 1.1.1.85
   3-Carboxy-2-hydroxy-4-methylpentanoate + NAD+ => 3-Carboxy-4-methyl-2-oxopentanoate + H+ + NADH  (cytosol)
   Genes: WP_090388259.1 or WP_090390658.1

12. 2-Oxo-4-methyl-3-carboxypentanoate decarboxylation (OMCDC), EC 1.1.1.85
   3-Carboxy-4-methyl-2-oxopentanoate + H+ => 4-Methyl-2-oxopentanoate + CO2  (cytosol)
   Genes: none (spontaneous)

13. 3-isopropylmalate dehydratase (IPPMIa), EC 4.2.1.33
   3-Carboxy-2-hydroxy-4-methylpentanoate <=> 2-Isopropylmaleate + H2O  (cytosol)
   Genes: WP_090388265.1 or (WP_090388263.1 and WP_090388265.1)

14. L-threonine deaminase (THRD_L), EC 4.3.1.19
   L-Threonine => 2-Oxobutanoate + Ammonium  (cytosol)
   Genes: WP_090390551.1 or WP_090390645.1

15. 2-aceto-2-hydroxybutanoate synthase (ACHBS), EC 2.2.1.6
   2-Oxobutanoate + H+ + Pyruvate => (S)-2-Aceto-2-hydroxybutanoate + CO2  (cytosol)
   Genes: WP_090390650.1 and WP_090390655.1

16. Ketol-acid reductoisomerase (2-Acetolactate) (KARA2), EC 1.1.1.86
   (S)-2-Aceto-2-hydroxybutanoate + H+ + NADPH <=> (R)-2,3-Dihydroxy-3-methylpentanoate + NADP+  (cytosol)
   Genes: WP_090390647.1

17. Dihydroxy-acid dehydratase (2,3-dihydroxy-3-methylpentanoate) (DHAD2), EC 4.2.1.9
   (R)-2,3-Dihydroxy-3-methylpentanoate => (S)-3-Methyl-2-oxopentanoate + H2O  (cytosol)
   Genes: WP_090390657.1 or WP_090391366.1